Alanine and aspartate metabolism in Weissella paramesenteroides ATCC 33313
Subsystem of AGORA2 Weissella paramesenteroides ATCC 33313, a genome-scale metabolic model of Weissella paramesenteroides ATCC 33313, version 2.01. It holds 7 reactions and 11 genes.

1. Alanine Racemase (ALAR), EC 5.1.1.1
   L-alanine <=> D-alanine  (cytosol)
   Genes: 585506.3.331.peg or 585506.3.1454.peg
   Rhea 20252; KEGG R00401; MetaNetX MNXR95693

2. D-alanine--D-alanine ligase (EC 6.3.2.4) (ALAALA)
   2 D-alanine + ATP => ADP + D-Alanyl-D-alanine + proton + hydrogenphosphate  (cytosol)
   Genes: 585506.3.peg.592
   MetaNetX MNXR614

3. L-Asparagine Amidohydrolase / Cyanoamino Acid Metabolism / Nitrogen Metabolism Ec:3.5.1.1 Ec:3.5.1.38 (r0127)
   L-asparagine + Water => L-aspartate + Ammonium  (cytosol)
   Genes: 585506.3.939_16.peg
   MetaNetX MNXR81754

4. Argininosuccinate Synthase (ARGSS), EC 6.3.4.5
   L-aspartate + ATP + L-citrulline => AMP + N(omega)-(L-Arginino)succinate + proton + Diphosphate  (cytosol)
   Genes: 585506.3.1416_23.peg
   Rhea 10935; KEGG R01954; MetaNetX MNXR95949

5. Argininosuccinate Lyase (ARGSL), EC 4.3.2.1
   N(omega)-(L-Arginino)succinate <=> L-arginine + Fumarate  (cytosol)
   Genes: 585506.3.1415_26.peg or 585506.3.361_25.peg
   Rhea 24023; KEGG R01086; MetaNetX MNXR95948

6. L-aspartase (ASPT), EC 4.3.1.1
   L-aspartate => Fumarate + Ammonium  (cytosol)
   Genes: 585506.3.peg.332
   Rhea 16604; KEGG R00490; MetaNetX MNXR96099

7. Aspartate Transaminase (ASPTA), EC 2.6.1.1
   2-Oxoglutarate + L-aspartate <=> L-glutamate + Oxaloacetate  (cytosol)
   Genes: 585506.3.1058.peg or 585506.3.1071.peg or 585506.3.325.peg
   Rhea 21827; KEGG R00355; MetaNetX MNXR96079